One subsystem of EMBL GEMs Paracoccus tibetensis CGMCC 1 8925, a genome-scale metabolic model of Paracoccus tibetensis CGMCC 1 8925: 16 reactions and 2 genes.
The model file names no subsystems; reactions are grouped by the subsystem or pathway that their identifiers have in BiGG, VMH, KEGG or MetaCyc, so a group may be only a fragment of its pathway.

1. 3 Hydroxyacyl ACPCoA Transacylase
   (R)-3-Hydroxytetradecanoyl-[acyl-carrier protein] + CoA ⇌ Acyl carrier protein + (R)-3-hydroxytetradecanoyl-coa  (cytosol)

2. PHAPC140
   (R)-3-hydroxytetradecanoyl-coa + Medium-chain length Polyhydroxyalkanoate growing. → CoA + C14:0-Medium-chain length Polyhydroxyalkanoate.  (cytosol)
   Genes: WP_090739822.1

3. DPHAPC140
   CoA + C14:0-Medium-chain length Polyhydroxyalkanoate. → (R)-3-hydroxytetradecanoyl-coa + Medium-chain length Polyhydroxyalkanoate growing.  (cytosol)

4. 3R  3 Hydroxyacyl CoANADP oxidoreductase, EC 1.1.1.36
   3-Oxotetradecanoyl-CoA + H+ + NADPH ⇌ NADP+ + (R)-3-hydroxytetradecanoyl-coa  (cytosol)
   Genes: WP_090746552.1

5. PHAPC100
   (R)-Hydroxydecanoyl-CoA + Medium-chain length Polyhydroxyalkanoate growing. → CoA + C10:0-Medium-chain length Polyhydroxyalkanoate.  (cytosol)
   Genes: WP_090739822.1

6. DPHAPC100
   CoA + C10:0-Medium-chain length Polyhydroxyalkanoate. → (R)-Hydroxydecanoyl-CoA + Medium-chain length Polyhydroxyalkanoate growing.  (cytosol)

7. PHAPC120
   (R)-3-Hydroxydodecanoyl-CoA + Medium-chain length Polyhydroxyalkanoate growing. → CoA + C12:0-Medium-chain length Polyhydroxyalkanoate.  (cytosol)
   Genes: WP_090739822.1

8. DPHAPC120
   CoA + C12:0-Medium-chain length Polyhydroxyalkanoate. → (R)-3-Hydroxydodecanoyl-CoA + Medium-chain length Polyhydroxyalkanoate growing.  (cytosol)

9. PHAPC121
   (R)-Hydroxydodecanoyl-5-en-CoA + Medium-chain length Polyhydroxyalkanoate growing. → CoA + C12:1-Medium-chain length Polyhydroxyalkanoate.  (cytosol)
   Genes: WP_090739822.1

10. DPHAPC121
   CoA + C12:1-Medium-chain length Polyhydroxyalkanoate. → (R)-Hydroxydodecanoyl-5-en-CoA + Medium-chain length Polyhydroxyalkanoate growing.  (cytosol)

11. PHAPC141
   (R)-3-hydroxy-cis-myristol-7-eoyl-CoA + Medium-chain length Polyhydroxyalkanoate growing. → CoA + C14:1-Medium-chain length Polyhydroxyalkanoate.  (cytosol)
   Genes: WP_090739822.1

12. DPHAPC141
   CoA + C14:1-Medium-chain length Polyhydroxyalkanoate. → (R)-3-hydroxy-cis-myristol-7-eoyl-CoA + Medium-chain length Polyhydroxyalkanoate growing.  (cytosol)

13. PHAPC60
   (R)-Hydroxyhexanoyl-CoA + Medium-chain length Polyhydroxyalkanoate growing. → CoA + C6:0-Medium-chain length Polyhydroxyalkanoate  (cytosol)
   Genes: WP_090739822.1

14. DPHAPC60
   CoA + C6:0-Medium-chain length Polyhydroxyalkanoate → (R)-Hydroxyhexanoyl-CoA + Medium-chain length Polyhydroxyalkanoate growing.  (cytosol)

15. PHAPC80
   (R)-Hydroxyoctanoyl-CoA + Medium-chain length Polyhydroxyalkanoate growing. → CoA + C8:0-Medium-chain length Polyhydroxyalkanoate.  (cytosol)
   Genes: WP_090739822.1

16. DPHAPC80
   CoA + C8:0-Medium-chain length Polyhydroxyalkanoate. → (R)-Hydroxyoctanoyl-CoA + Medium-chain length Polyhydroxyalkanoate growing.  (cytosol)

Genes: WP_090739822.1, WP_090746552.1

Subsystem: PHAs Metabolism